TCA cycle in Loktanella soesokkakensis CECT 8367
Subsystem of EMBL GEMs Loktanella soesokkakensis CECT 8367, a genome-scale metabolic model of Loktanella soesokkakensis CECT 8367. It holds 4 reactions and 4 genes.
The model file names no subsystems; reactions are grouped by the subsystem or pathway that their identifiers have in BiGG, VMH, KEGG or MetaCyc, so a group may be only a fragment of its pathway.

- Fumarate + Menaquinol 6 -> Succinate + Menaquinone 6 in the cytosol. FRD5 (EC 1.3.99.1), no gene assigned.
- ATP + Bicarbonate + Pyruvate -> ADP + H+ + Oxaloacetate + Phosphate in the cytosol. Pyruvate carboxylase (EC 6.4.1.1), encoded by CLV79_RS06420.
- Nicotinamide adenine dinucleotide + Dihydrolipoamide -> H+ + Nicotinamide adenine dinucleotide - reduced + Lipoamide in the cytosol. Pyruvate dehydrogenase (dihydrolipoamide dehydrogenase) reversible (EC 1.8.1.4), encoded by CLV79_RS02620 or lpdA.
- 2-Oxoglutarate + H+ + Lipoamide <-> CO2 + S Succinyldihydrolipoamide in the cytosol. Oxoglutarate dehydrogenase (lipoamide) (EC 1.2.4.2), encoded by CLV79_RS11940.

Genes: CLV79_RS11940, CLV79_RS06420, CLV79_RS02620, lpdA